Organism: Fragaria vesca
Source: MapMan bin assignment (PLAZA 5.0)

Genes assigned to this bin (6):
FvH4_3g19680, FvH4_4g36411, FvH4_4g36380, FvH4_4g36601, FvH4_4g36410, FvH4_4g36420

MapMan bin: Phytohormone action > signalling peptides > NCRP (non-cysteine-rich-peptide) category > phytosulfokine activity > pythosulfokine peptide receptor (PSKR)
Identifier: 11.10.1.2.2
Parent bin: Phytohormone action > signalling peptides > NCRP (non-cysteine-rich-peptide) category > phytosulfokine activity
